# Sulfur relay system - Elizabethkingia anophelis NUHP1
KEGG pathway eao04122
Organism: Elizabethkingia anophelis NUHP1 (Prokaryotes > Bacteria > Bacteroidota > Elizabethkingia)
Genes are placed on KEGG's reference pathway by orthology. The organism may not use every step.
Class: Genetic Information Processing > Folding, sorting and degradation

## Interactions and regulation (reference wiring, genes placed by orthology)
  Key: -> activation, -| inhibition, => induced expression, =| repressed expression, --- binding, -+- dissociation, ..> indirect effect, -/- lost interaction, ... state change.
  BD94_1449 [iscS] -> BD94_3807 [TST]
  BD94_2136 [moaD] --- BD94_2839 [moeB]/BD94_2144 [moeZR]
  BD94_2136 [moaD] -> BD94_2137 [MOCS2B]
  BD94_1449 [iscS] -> BD94_2839 [moeB]/BD94_2144 [moeZR]

## Genes
  BD94_1449: Cysteine desulfurase [K04487; EC 2.8.1.7]
  BD94_3807: Thiosulfate sulfurtransferase, rhodanese [K01011; EC 2.8.1.1, 2.8.1.2]
  BD94_4000: tRNA (5-methylaminomethyl-2-thiouridylate)-methyltransferase [K00566; EC 2.8.1.13]
  BD94_2137: Molybdenum cofactor biosynthesis protein MoaE [K03635; EC 2.8.1.12]
  BD94_2149: Molybdenum cofactor biosynthesis protein MoaA [K03639; EC 4.1.99.22]
  BD94_2136: Molybdenum cofactor biosynthesis protein MoaD [K03636]
  BD94_2839: Sulfur carrier protein adenylyltransferase ThiF [K21029; EC 2.7.7.80]
  BD94_2144: Sulfur carrier protein adenylyltransferase ThiF [K21147; EC 2.7.7.80, 2.7.7.-, 2.8.1.11, 2.8.1.-]
  BD94_2146: Molybdenum cofactor biosynthesis protein MoaC [K03637; EC 4.6.1.17]
  BD94_2845: Sulfur carrier protein ThiS [K03154]
